Organism: Shewanella piezotolerans WP3. Proteins placed by automatic annotation (unreviewed entries).

Sub-pathway: D-ribulose 5-phosphate from D-glucose 6-phosphate (oxidative stage)
Step 1 of 3: glucose-6-phosphate dehydrogenase (NADP(+)) (EC 1.1.1.49); glucose-6-phosphate dehydrogenase [NAD(P)(+)] (EC 1.1.1.363). Genes: zwf (swp_2390, B8CM76)
  D-glucose 6-phosphate + NADP(+) = 6-phospho-D-glucono-1,5-lactone + NADPH + H(+) [RHEA:15841]
Step 2 of 3: 6-phosphogluconolactonase (EC 3.1.1.31). Genes: pgl (swp_2391, B8CM77)
  6-phospho-D-glucono-1,5-lactone + H2O = 6-phospho-D-gluconate + H(+) [RHEA:12556]
Step 3 of 3: phosphogluconate dehydrogenase (NADP(+)-dependent, decarboxylating) (EC 1.1.1.44). Genes: swp_3432 (B8CRX3)
  6-phospho-D-gluconate + NADP(+) = D-ribulose 5-phosphate + CO2 + NADPH [RHEA:10116]

Pathway: pentose phosphate pathway (carbohydrate degradation) in Shewanella piezotolerans WP3.
